Pathway: Fatty acid biosynthesis - Deefgea piscis
KEGG pathway dee00061
Organism: Deefgea piscis (Prokaryotes > Bacteria > Betaproteobacteria > Deefgea)
Projected from a reference pathway through KEGG orthologs, so not all of it need apply to this organism.
Class: Metabolism > Lipid metabolism

Fatty acid biosynthesis, elongation (module M00083, complete in this genome)
(1) Acetyl-[acyl-carrier protein] + Malonyl-[acyl-carrier protein] => Acetoacetyl-[acp]. Acetyl-[acyl-carrier protein] + Malonyl-[acyl-carrier protein] <=> Acetoacetyl-[acp] + CO2 + Acyl-carrier protein (R04355, EC 2.3.1.179). Catalysed by 3-oxoacyl-[acyl-carrier-protein] synthase II: fabF (HQN60_03105).
(2) Acetoacetyl-[acp] <=> (3R)-3-Hydroxybutanoyl-[acyl-carrier protein]. (3R)-3-Hydroxybutanoyl-[acyl-carrier protein] + NADP+ <=> Acetoacetyl-[acp] + NADPH + H+ (R04533, EC 1.1.1.100). Catalysed by 3-oxoacyl-[acyl-carrier protein] reductase: fabG (HQN60_03115), HQN60_10025.
(3) (3R)-3-Hydroxybutanoyl-[acyl-carrier protein] <=> But-2-enoyl-[acyl-carrier protein]. (3R)-3-Hydroxybutanoyl-[acyl-carrier protein] <=> But-2-enoyl-[acyl-carrier protein] + H2O (R04428, EC 4.2.1.59). Catalysed by 3-hydroxyacyl-[acyl-carrier-protein] dehydratase: fabZ (HQN60_14555).
(4) But-2-enoyl-[acyl-carrier protein] <=> Butyryl-[acp]. Butyryl-[acp] + NAD+ <=> But-2-enoyl-[acyl-carrier protein] + NADH + H+ (R04429, EC 1.3.1.9). Catalysed by enoyl-[acyl-carrier protein] reductase I: fabI (HQN60_03050), HQN60_03255, fabI (HQN60_06220). Alternatively: Butyryl-[acp] + NADP+ <=> But-2-enoyl-[acyl-carrier protein] + NADPH + H+ (R04430, EC 1.3.1.10). Catalysed by enoyl-[acyl-carrier protein] reductase I: fabI, HQN60_03255.
(5) Butyryl-[acp] + Malonyl-[acyl-carrier protein] => 3-Oxohexanoyl-[acp]. Butyryl-[acp] + Malonyl-[acyl-carrier protein] <=> 3-Oxohexanoyl-[acp] + CO2 + Acyl-carrier protein (R04952, EC 2.3.1.179). Catalysed by 3-oxoacyl-[acyl-carrier-protein] synthase II: fabF.
(6) 3-Oxohexanoyl-[acp] <=> (3R)-3-Hydroxyhexanoyl-[acyl-carrier protein]. (3R)-3-Hydroxyhexanoyl-[acyl-carrier protein] + NADP+ <=> 3-Oxohexanoyl-[acp] + NADPH + H+ (R04953, EC 1.1.1.100). Catalysed by 3-oxoacyl-[acyl-carrier protein] reductase: fabG, HQN60_10025.
(7) (3R)-3-Hydroxyhexanoyl-[acyl-carrier protein] <=> trans-Hex-2-enoyl-[acp]. (3R)-3-Hydroxyhexanoyl-[acyl-carrier protein] <=> trans-Hex-2-enoyl-[acp] + H2O (R04954, EC 4.2.1.59). Catalysed by 3-hydroxyacyl-[acyl-carrier-protein] dehydratase: fabZ.
(8) trans-Hex-2-enoyl-[acp] <=> Hexanoyl-[acp]. Hexanoyl-[acp] + NAD+ <=> trans-Hex-2-enoyl-[acp] + NADH + H+ (R04955, EC 1.3.1.9). Catalysed by enoyl-[acyl-carrier protein] reductase I: fabI, HQN60_03255. Alternatively: Hexanoyl-[acp] + NADP+ <=> trans-Hex-2-enoyl-[acp] + NADPH + H+ (R04956, EC 1.3.1.10). Catalysed by enoyl-[acyl-carrier protein] reductase I: fabI, HQN60_03255.
(9) Hexanoyl-[acp] + Malonyl-[acyl-carrier protein] => 3-Oxooctanoyl-[acp]. Hexanoyl-[acp] + Malonyl-[acyl-carrier protein] <=> 3-Oxooctanoyl-[acp] + CO2 + Acyl-carrier protein (R04957, EC 2.3.1.179). Catalysed by 3-oxoacyl-[acyl-carrier-protein] synthase II: fabF.
(10) 3-Oxooctanoyl-[acp] <=> (3R)-3-Hydroxyoctanoyl-[acyl-carrier protein]. (3R)-3-Hydroxyoctanoyl-[acyl-carrier protein] + NADP+ <=> 3-Oxooctanoyl-[acp] + NADPH + H+ (R04536, EC 1.1.1.100). Catalysed by 3-oxoacyl-[acyl-carrier protein] reductase: fabG, HQN60_10025.
(11) (3R)-3-Hydroxyoctanoyl-[acyl-carrier protein] <=> trans-Oct-2-enoyl-[acp]. (3R)-3-Hydroxyoctanoyl-[acyl-carrier protein] <=> trans-Oct-2-enoyl-[acp] + H2O (R04537, EC 4.2.1.59). Catalysed by 3-hydroxyacyl-[acyl-carrier-protein] dehydratase: fabZ.
(12) trans-Oct-2-enoyl-[acp] <=> Octanoyl-[acp]. Octanoyl-[acp] + NAD+ <=> trans-Oct-2-enoyl-[acp] + NADH + H+ (R04958, EC 1.3.1.9). Catalysed by enoyl-[acyl-carrier protein] reductase I: fabI, HQN60_03255. Alternatively: Octanoyl-[acp] + NADP+ <=> trans-Oct-2-enoyl-[acp] + NADPH + H+ (R04959, EC 1.3.1.10). Catalysed by enoyl-[acyl-carrier protein] reductase I: fabI, HQN60_03255.
(13) Octanoyl-[acp] + Malonyl-[acyl-carrier protein] => 3-Oxodecanoyl-[acp]. Octanoyl-[acp] + Malonyl-[acyl-carrier protein] <=> 3-Oxodecanoyl-[acp] + CO2 + Acyl-carrier protein (R04960, EC 2.3.1.179). Catalysed by 3-oxoacyl-[acyl-carrier-protein] synthase II: fabF.
(14) 3-Oxodecanoyl-[acp] <=> (3R)-3-Hydroxydecanoyl-[acyl-carrier protein]. (3R)-3-Hydroxydecanoyl-[acyl-carrier protein] + NADP+ <=> 3-Oxodecanoyl-[acp] + NADPH (R04534, EC 1.1.1.100). Catalysed by 3-oxoacyl-[acyl-carrier protein] reductase: fabG, HQN60_10025.
(15) (3R)-3-Hydroxydecanoyl-[acyl-carrier protein] <=> trans-Dec-2-enoyl-[acp]. (3R)-3-Hydroxydecanoyl-[acyl-carrier protein] <=> trans-Dec-2-enoyl-[acp] + H2O (R04535, EC 4.2.1.59). Catalysed by 3-hydroxyacyl-[acyl-carrier-protein] dehydratase: fabZ.
(16) trans-Dec-2-enoyl-[acp] <=> Decanoyl-[acp]. Decanoyl-[acp] + NAD+ <=> trans-Dec-2-enoyl-[acp] + NADH + H+ (R04961, EC 1.3.1.9). Catalysed by enoyl-[acyl-carrier protein] reductase I: fabI, HQN60_03255. Alternatively: Decanoyl-[acp] + NADP+ <=> trans-Dec-2-enoyl-[acp] + NADPH + H+ (R04962, EC 1.3.1.10). Catalysed by enoyl-[acyl-carrier protein] reductase I: fabI, HQN60_03255.
(17) Decanoyl-[acp] + Malonyl-[acyl-carrier protein] => 3-Oxododecanoyl-[acp]. Decanoyl-[acp] + Malonyl-[acyl-carrier protein] <=> 3-Oxododecanoyl-[acp] + CO2 + Acyl-carrier protein (R04963, EC 2.3.1.179). Catalysed by 3-oxoacyl-[acyl-carrier-protein] synthase II: fabF.
(18) 3-Oxododecanoyl-[acp] <=> (3R)-3-Hydroxydodecanoyl-[acyl-carrier protein]. (3R)-3-Hydroxydodecanoyl-[acyl-carrier protein] + NADP+ <=> 3-Oxododecanoyl-[acp] + NADPH + H+ (R04964, EC 1.1.1.100). Catalysed by 3-oxoacyl-[acyl-carrier protein] reductase: fabG, HQN60_10025.
(19) (3R)-3-Hydroxydodecanoyl-[acyl-carrier protein] <=> trans-Dodec-2-enoyl-[acp]. (3R)-3-Hydroxydodecanoyl-[acyl-carrier protein] <=> trans-Dodec-2-enoyl-[acp] + H2O (R04965, EC 4.2.1.59). Catalysed by 3-hydroxyacyl-[acyl-carrier-protein] dehydratase: fabZ.
(20) trans-Dodec-2-enoyl-[acp] <=> Dodecanoyl-[acyl-carrier protein]. Dodecanoyl-[acyl-carrier protein] + NAD+ <=> trans-Dodec-2-enoyl-[acp] + NADH + H+ (R04724, EC 1.3.1.9). Catalysed by enoyl-[acyl-carrier protein] reductase I: fabI, HQN60_03255. Alternatively: Dodecanoyl-[acyl-carrier protein] + NADP+ <=> trans-Dodec-2-enoyl-[acp] + NADPH + H+ (R04725, EC 1.3.1.10). Catalysed by enoyl-[acyl-carrier protein] reductase I: fabI, HQN60_03255.
(21) Dodecanoyl-[acyl-carrier protein] + Malonyl-[acyl-carrier protein] => 3-Oxotetradecanoyl-[acp]. Dodecanoyl-[acyl-carrier protein] + Malonyl-[acyl-carrier protein] <=> 3-Oxotetradecanoyl-[acp] + CO2 + Acyl-carrier protein (R04726, EC 2.3.1.179). Catalysed by 3-oxoacyl-[acyl-carrier-protein] synthase II: fabF.
(22) 3-Oxotetradecanoyl-[acp] <=> (3R)-3-Hydroxytetradecanoyl-[acyl-carrier protein]. (3R)-3-Hydroxytetradecanoyl-[acyl-carrier protein] + NADP+ <=> 3-Oxotetradecanoyl-[acp] + NADPH + H+ (R04566, EC 1.1.1.100). Catalysed by 3-oxoacyl-[acyl-carrier protein] reductase: fabG, HQN60_10025.
(23) (3R)-3-Hydroxytetradecanoyl-[acyl-carrier protein] <=> trans-Tetradec-2-enoyl-[acp]. (3R)-3-Hydroxytetradecanoyl-[acyl-carrier protein] <=> trans-Tetradec-2-enoyl-[acp] + H2O (R04568, EC 4.2.1.59). Catalysed by 3-hydroxyacyl-[acyl-carrier-protein] dehydratase: fabZ.
(24) trans-Tetradec-2-enoyl-[acp] <=> Tetradecanoyl-[acp]. Tetradecanoyl-[acp] + NAD+ <=> trans-Tetradec-2-enoyl-[acp] + NADH + H+ (R04966, EC 1.3.1.9). Catalysed by enoyl-[acyl-carrier protein] reductase I: fabI, HQN60_03255. Alternatively: Tetradecanoyl-[acp] + NADP+ <=> trans-Tetradec-2-enoyl-[acp] + NADPH + H+ (R04967, EC 1.3.1.10). Catalysed by enoyl-[acyl-carrier protein] reductase I: fabI, HQN60_03255.
(25) Tetradecanoyl-[acp] + Malonyl-[acyl-carrier protein] => 3-Oxohexadecanoyl-[acp]. Tetradecanoyl-[acp] + Malonyl-[acyl-carrier protein] <=> 3-Oxohexadecanoyl-[acp] + CO2 + Acyl-carrier protein (R04968, EC 2.3.1.179). Catalysed by 3-oxoacyl-[acyl-carrier-protein] synthase II: fabF.
(26) 3-Oxohexadecanoyl-[acp] <=> (3R)-3-Hydroxypalmitoyl-[acyl-carrier protein]. (3R)-3-Hydroxypalmitoyl-[acyl-carrier protein] + NADP+ <=> 3-Oxohexadecanoyl-[acp] + NADPH + H+ (R04543, EC 1.1.1.100). Catalysed by 3-oxoacyl-[acyl-carrier protein] reductase: fabG, HQN60_10025.
(27) (3R)-3-Hydroxypalmitoyl-[acyl-carrier protein] <=> trans-Hexadec-2-enoyl-[acp]. (3R)-3-Hydroxypalmitoyl-[acyl-carrier protein] <=> trans-Hexadec-2-enoyl-[acp] + H2O (R04544, EC 4.2.1.59). Catalysed by 3-hydroxyacyl-[acyl-carrier-protein] dehydratase: fabZ.
(28) trans-Hexadec-2-enoyl-[acp] <=> Hexadecanoyl-[acp]. Hexadecanoyl-[acp] + NAD+ <=> trans-Hexadec-2-enoyl-[acp] + NADH + H+ (R04969, EC 1.3.1.9). Catalysed by enoyl-[acyl-carrier protein] reductase I: fabI, HQN60_03255. Alternatively: Hexadecanoyl-[acp] + NADP+ <=> trans-Hexadec-2-enoyl-[acp] + NADPH + H+ (R04970, EC 1.3.1.10). Catalysed by enoyl-[acyl-carrier protein] reductase I: fabI, HQN60_03255.

Fatty acid biosynthesis, initiation (module M00082, complete in this genome)
(1) Acetyl-CoA <=> Malonyl-CoA. ATP + Acetyl-CoA + HCO3- <=> ADP + Orthophosphate + Malonyl-CoA (R00742, EC 6.4.1.2). Catalysed by acetyl-CoA carboxylase, biotin carboxylase subunit: accC (HQN60_09620); acetyl-CoA carboxylase carboxyl transferase subunit alpha: HQN60_15380; acetyl-CoA carboxylase carboxyl transferase subunit beta: HQN60_12235; acetyl-CoA carboxylase biotin carboxyl carrier protein: HQN60_09625.
(2) Malonyl-CoA => Malonyl-[acyl-carrier protein]. Malonyl-CoA + Acyl-carrier protein <=> CoA + Malonyl-[acyl-carrier protein] (R01626, EC 2.3.1.39). Catalysed by [acyl-carrier-protein] S-malonyltransferase: fabD (HQN60_03120).
(3) From the substrate of step 1: Acetyl-CoA => Acetyl-[acyl-carrier protein]. Reaction R01624. No gene is listed for this step.
(4) Acetyl-[acyl-carrier protein] + Malonyl-[acyl-carrier protein] => Acetoacetyl-[acp]. Reaction R04355 (fabF), as in step 1 of module M00083.
- Alternative to steps 3-4: Acetyl-CoA + Malonyl-[acyl-carrier protein] => Acetoacetyl-[acp]. Acetyl-CoA + Malonyl-[acyl-carrier protein] <=> Acetoacetyl-[acp] + CoA + CO2 (R10707, EC 2.3.1.180). Catalysed by 3-oxoacyl-[acyl-carrier-protein] synthase III: HQN60_03125.

Further reactions
- Hexadecanoic acid => Palmitoyl-CoA. ATP + Hexadecanoic acid + CoA <=> AMP + Palmitoyl-CoA + Diphosphate (R01280, EC 6.2.1.3). Catalysed by long-chain-fatty-acid---CoA ligase: HQN60_12120.
- Acyl-[acyl-carrier protein] + Malonyl-[acyl-carrier protein] => 3-Oxoacyl-[acyl-carrier protein]. Acyl-[acyl-carrier protein] + Malonyl-[acyl-carrier protein] <=> 3-Oxoacyl-[acyl-carrier protein] + CO2 + Acyl-carrier protein (R02768, EC 2.3.1.179). Catalysed by 3-oxoacyl-[acyl-carrier-protein] synthase II: fabF.
- 3-Oxoacyl-[acyl-carrier protein] <=> (3R)-3-Hydroxyacyl-[acyl-carrier protein]. (3R)-3-Hydroxyacyl-[acyl-carrier protein] + NADP+ <=> 3-Oxoacyl-[acyl-carrier protein] + NADPH + H+ (R02767, EC 1.1.1.100). Catalysed by 3-oxoacyl-[acyl-carrier protein] reductase: fabG, HQN60_10025.
- (3R)-3-Hydroxyacyl-[acyl-carrier protein] <=> trans-2,3-Dehydroacyl-[acyl-carrier protein]. (3R)-3-Hydroxyacyl-[acyl-carrier protein] <=> trans-2,3-Dehydroacyl-[acyl-carrier protein] + H2O (R10208, EC 4.2.1.59). Catalysed by 3-hydroxyacyl-[acyl-carrier-protein] dehydratase: fabZ.
- trans-2,3-Dehydroacyl-[acyl-carrier protein] <=> Acyl-[acyl-carrier protein]. Acyl-[acyl-carrier protein] + NAD+ <=> trans-2,3-Dehydroacyl-[acyl-carrier protein] + NADH + H+ (R01403, EC 1.3.1.9). Catalysed by enoyl-[acyl-carrier protein] reductase I: fabI, HQN60_03255.
- trans-2,3-Dehydroacyl-[acyl-carrier protein] <=> Acyl-[acyl-carrier protein]. Acyl-[acyl-carrier protein] + NADP+ <=> trans-2,3-Dehydroacyl-[acyl-carrier protein] + NADPH + H+ (R01404, EC 1.3.1.10). Catalysed by enoyl-[acyl-carrier protein] reductase I: fabI, HQN60_03255.
- Hexadecanoyl-[acp] + Malonyl-[acyl-carrier protein] => 3-Oxostearoyl-[acp]. Hexadecanoyl-[acp] + Malonyl-[acyl-carrier protein] <=> 3-Oxostearoyl-[acp] + Acyl-carrier protein + CO2 (R07762, EC 2.3.1.179). Catalysed by 3-oxoacyl-[acyl-carrier-protein] synthase II: fabF.
- 3-Oxostearoyl-[acp] <=> (3R)-3-Hydroxyoctadecanoyl-[acyl-carrier protein]. 3-Oxostearoyl-[acp] + NADPH + H+ <=> (3R)-3-Hydroxyoctadecanoyl-[acyl-carrier protein] + NADP+ (R07763, EC 1.1.1.100). Catalysed by 3-oxoacyl-[acyl-carrier protein] reductase: fabG, HQN60_10025.
- (3R)-3-Hydroxyoctadecanoyl-[acyl-carrier protein] <=> (2E)-Octadecenoyl-[acp]. (3R)-3-Hydroxyoctadecanoyl-[acyl-carrier protein] <=> (2E)-Octadecenoyl-[acp] + H2O (R07764, EC 2.3.1.-, 4.2.1.-). Catalysed by 3-hydroxyacyl-[acyl-carrier-protein] dehydratase: fabZ.
- (2E)-Octadecenoyl-[acp] <=> Octadecanoyl-[acyl-carrier protein]. (2E)-Octadecenoyl-[acp] + NADH + H+ <=> Octadecanoyl-[acyl-carrier protein] + NAD+ (R07765, EC 1.3.1.9). Catalysed by enoyl-[acyl-carrier protein] reductase I: fabI, HQN60_03255.
- Long-chain fatty acid => Long-chain acyl-CoA. ATP + Long-chain fatty acid + CoA <=> AMP + Diphosphate + Long-chain acyl-CoA (R00390, EC 6.2.1.3). Catalysed by long-chain-fatty-acid---CoA ligase: HQN60_12120.

Other genes on the map
- acpP (HQN60_03110): acyl carrier protein [K02078]

Modules complete in this genome
- beta-Oxidation, acyl-CoA synthesis (M00086)
- Fatty acid biosynthesis, initiation (M00082)
- Fatty acid biosynthesis, elongation (M00083)
